Organism: Desulfofundulus salinus. Proteins placed by automatic annotation (unreviewed entries).

Sub-pathway: D-glyceraldehyde 3-phosphate and beta-D-fructose 6-phosphate from D-ribose 5-phosphate and D-xylulose 5-phosphate (non-oxidative stage)
Step 2 of 3: transaldolase (EC 2.2.1.2). Genes: fsa (D7024_00565, A0A494WXJ0)
  D-sedoheptulose 7-phosphate + D-glyceraldehyde 3-phosphate = D-erythrose 4-phosphate + beta-D-fructose 6-phosphate [RHEA:17053]

Pathway: pentose phosphate pathway (carbohydrate degradation) in Desulfofundulus salinus.
